A KEGG organism pathway
Organism: Ferrovibrio terrae (Prokaryotes > Bacteria > Alphaproteobacteria > Ferrovibrio)
Derived from the reference map by orthology, which does not show that the pathway is active here.

## Genes
- rpoB (FNB15_15490): DNA-directed RNA polymerase subunit beta [K03043; EC 2.7.7.6]
- rpoC (FNB15_15495): DNA-directed RNA polymerase subunit beta' [K03046; EC 2.7.7.6]
- FNB15_17335: DNA-directed RNA polymerase subunit alpha [K03040; EC 2.7.7.6]
- FNB15_17040: DNA-directed RNA polymerase subunit omega [K03060; EC 2.7.7.6]

Name of this pathway: RNA polymerase - Ferrovibrio terrae
KEGG pathway fer03020
Class: Genetic Information Processing > Transcription
